A KEGG organism pathway
Organism: Mycobacterium branderi (Prokaryotes > Bacteria > Actinomycetota > Mycobacterium)
The steps and any description are KEGG's general ones. This genome's genes are matched to them by orthology.

## Reactions
* L-Aspartate => 4-Phospho-L-aspartate. ATP + L-Aspartate <=> ADP + 4-Phospho-L-aspartate (R00480, EC 2.7.2.4). Catalysed by aspartate kinase: ask (MBRA_18210).
* Sulfate => Adenylyl sulfate. ATP + Sulfate <=> Diphosphate + Adenylyl sulfate (R00529, EC 2.7.7.4). Catalysed by bifunctional enzyme CysN/CysC: cysNC (MBRA_30700); sulfate adenylyltransferase subunit 2: cysD (MBRA_30690).
* Pyruvate + L-Aspartate 4-semialdehyde => (2S,4S)-4-Hydroxy-2,3,4,5-tetrahydrodipicolinate. L-Aspartate 4-semialdehyde + Pyruvate <=> (2S,4S)-4-Hydroxy-2,3,4,5-tetrahydrodipicolinate + H2O (R10147, EC 4.3.3.7). Catalysed by 4-hydroxy-tetrahydrodipicolinate synthase: MBRA_31610, MBRA_43850, dapA (MBRA_45790).
* (2S,4S)-4-Hydroxy-2,3,4,5-tetrahydrodipicolinate => 2,3,4,5-Tetrahydrodipicolinate. 2,3,4,5-Tetrahydrodipicolinate + NAD+ + H2O <=> (2S,4S)-4-Hydroxy-2,3,4,5-tetrahydrodipicolinate + NADH + H+ (R04198, EC 1.17.1.8). Catalysed by 4-hydroxy-tetrahydrodipicolinate reductase: dapB_2 (MBRA_33040), dapB_5 (MBRA_45970).
* (2S,4S)-4-Hydroxy-2,3,4,5-tetrahydrodipicolinate => 2,3,4,5-Tetrahydrodipicolinate. 2,3,4,5-Tetrahydrodipicolinate + NADP+ + H2O <=> (2S,4S)-4-Hydroxy-2,3,4,5-tetrahydrodipicolinate + NADPH + H+ (R04199, EC 1.17.1.8). Catalysed by 4-hydroxy-tetrahydrodipicolinate reductase: dapB_2, dapB_5.

## Other genes on the map
* asd (MBRA_18220): aspartate-semialdehyde dehydrogenase [K00133; EC 1.2.1.11]

## Compounds on the reference map, across all species
S-Adenosyl-L-methionine; Pyruvate; L-Aspartate; Sulfate; L-Arginine; L-Serine; L-Tyrosine; L-Threonine; Adenylyl sulfate; L-Aspartate 4-semialdehyde; Isonocardicin A; 3-(4-Hydroxyphenyl)pyruvate; Nocardicin E; Nocardicin A; 4-Phospho-L-aspartate; (S)-4-Hydroxymandelate; 4-Hydroxyphenylglyoxylate; 2,3,4,5-Tetrahydrodipicolinate; N-Acetyl-L-2-amino-6-oxopimelate; L-4-Hydroxyphenylglycine; SQ 26180; Nocardicin C; Isonocardicin C; Nocardicin G; (2S,4S)-4-Hydroxy-2,3,4,5-tetrahydrodipicolinate; C20911; C20912; C20913; C20914; C20915; C20916; Tabtoxin; Tabtoxinine-beta-lactam; Isotabtoxin; Tabtoxinine-delta-lactam; N1-Acetyl-tabtoxinine-beta-lactam; Sulfazecin; MM 42842; 3alpha-Hydroxy-3-aminoacylmonobactamic acid

Name of this pathway: Monobactam biosynthesis - Mycobacterium branderi
KEGG pathway mbrd00261
Class: Metabolism > Biosynthesis of other secondary metabolites

Monobactams are beta-lactam antibiotics containing a monocyclic beta-lactam nucleus, which is structurally different from penicillin and cephalosporin core structures with another fused ring. This diagram shows biosynthesis of nocardicin A, a naturally occurring monobactam, via the pentapeptide formed by condensation of L-4-hydroxyphenylglycine (L-pHPG), L-arginine and L-serine. Other naturally occurring monobactams are also shown but the biosynthetic pathway is not yet fully characterized. Sulfazecin and other 3-aminomonobactamic acid derivatives are derived from serine or threonine, and tabtoxinine-beta-lactam is a phytotoxin. Aztreonam, a synthetic monobactam originally isolated as SQ 26,180 from Chromobacterium violaceum, is the first clinically used monobactam.

## Related pathways
* Alanine, aspartate and glutamate metabolism; Glycine, serine and threonine metabolism; Lysine biosynthesis; Phenylalanine, tyrosine and tryptophan biosynthesis
